Gut microbiome atlas model msp_1186: Pentose phosphate pathway
Organism: [Corallococcus] sp. CAG:1435 (metagenomic species pangenome msp_1186)
10 reactions.
The model file names no subsystems; reactions are grouped by the subsystem or pathway that their identifiers have in BiGG, VMH, KEGG or MetaCyc, so a group may be only a fragment of its pathway.

- ATP + D-Ribose => ADP + ribose-5-phosphate in the cytosol. ATP:D-ribose 5-phosphotransferase (EC 2.7.1.15), no gene assigned.
- ATP + ribose-5-phosphate => AMP + PRPP in the cytosol. ATP:D-ribose-5-phosphate pyrophosphotransferase (EC 2.7.6.1), no gene assigned.
- ribose-5-phosphate <=> D-Ribulose5-phosphate in the cytosol. D-Ribose-5-phosphate ketol-isomerase (EC 5.3.1.6), no gene assigned.
- D-Ribulose5-phosphate <=> D-Xylulose5-phosphate in the cytosol. D-Ribulose-5-phosphate 3-epimerase (EC 5.1.3.1), no gene assigned.
- Ribose 1-phosphate <=> ribose-5-phosphate in the cytosol. D-Ribose 1,5-phosphomutase (EC 5.4.2.2, 5.4.2.7), no gene assigned.
- NAD + beta-D-Glucose <=> NADH + H+ + Gluconolactone in the cytosol. beta-D-Glucose:NAD+ 1-oxoreductase (EC 1.1.1.47), no gene assigned.
- NADP + beta-D-Glucose <=> NADPH + H+ + Gluconolactone in the cytosol. beta-D-Glucose:NADP+ 1-oxoreductase (EC 1.1.1.47), no gene assigned.
- deoxyribose-1-phosphate <=> deoxyribose-5-phosphate in the cytosol. 2-Deoxy-D-ribose 1-phosphate 1,5-phosphomutase (EC 5.4.2.7), no gene assigned.
- deoxyribose-5-phosphate <=> Acetaldehyde + Glyceraldehyde3-phosphate in the cytosol. 2-Deoxy-D-ribose-5-phosphate acetaldehyde-lyase (EC 4.1.2.4), no gene assigned.
- Glyceraldehyde3-phosphate + Sedoheptulose7-phosphate => ribose-5-phosphate + D-Xylulose5-phosphate in the cytosol. Sedoheptulose-7-phosphate:D-glyceraldehyde-3-phosphate (EC 2.2.1.1), no gene assigned.